# Solute transport > primary active transport > V-type ATPase complex > assembly factor (VMA21)

Organism: Sorghum bicolor
Source: MapMan bin assignment (PLAZA 5.0)

Genes assigned to this bin (2):
- LOC8083210 (uncharacterized LOC8083210)
- LOC8072331 (uncharacterized LOC8072331)

Identifier: 24.1.1.3
Parent bin: Solute transport > primary active transport > V-type ATPase complex
